Glutamate biosynthesis V

Organism: Secale cereale
Source: Plant Reactome R-SCR-1119420; GO: L-glutamate biosynthetic process (GO:0097054)

Inferred computationally, by protein orthology, from the curated rice pathway; names of forms and residue numbers follow that pathway's proteins.

Parent pathway: Amino acid biosynthesis

Steps:

Step 1. L-glutamine+2-oxaloglutarate+ 2 reduced ferredoxins->2 L-glutamate+2 oxidized ferredoxins
Inputs: 2 a reduced ferredoxin + L-Gln + 2OG
Outputs: 2 L-Glu + 2 an oxidized ferredoxin
Location: plastid stroma
Enzyme or catalyst: SECCE2Rv1G0076700, glutamate synthase (ferredoxin) activity (EC 1.4.7.1)
Where:
  L-Gln = L-glutamine zwitterion
  2OG = 2-oxoglutarate(2-)
  L-Glu = L-glutamate(1-)
Follows, from another pathway: Formation of L-Gln from L-Glu in cytosol (in Glutamine biosynthesis I)

Genes (1): SECCE2Rv1G0076700